Organism: Punica granatum
Source: MapMan bin assignment (PLAZA 5.0)

Genes assigned to this bin (1):
- PGR102G2695

MapMan bin: Protein translocation > chloroplast > outer envelope TOC translocation system > translocation channel (Toc75-III)
Identifier: 23.1.2.1
Parent bin: Protein translocation > chloroplast > outer envelope TOC translocation system
